One subsystem of EMBL GEMs Streptomyces pluripotens MUSC 135, a genome-scale metabolic model of Streptomyces pluripotens MUSC 135: 59 reactions and 21 genes.
The model file names no subsystems; reactions are grouped by the subsystem or pathway that their identifiers have in BiGG, VMH, KEGG or MetaCyc, so a group may be only a fragment of its pathway.

- 2-Acyl-sn-glycero-3-phosphoethanolamine (n-C12:0) + ATP + Dodecanoate (n-C12:0) → AMP + Phosphatidylethanolamine (didodecanoyl, n-C12:0) + Diphosphate in the cytosol. 2-acyl-glycerophospho-ethanolamine acyltransferase (n-C12:0), encoded by WP_039648114.1 or WP_078858718.1.
- 2-Acyl-sn-glycero-3-phosphoethanolamine (n-C14:0) + ATP + Tetradecanoate (n-C14:0) → AMP + Phosphatidylethanolamine (ditetradecanoyl, n-C14:0) + Diphosphate in the cytosol. 2-acyl-glycerophospho-ethanolamine acyltransferase (n-C14:0), encoded by WP_039648114.1 or WP_078858718.1.
- 2-Acyl-sn-glycero-3-phosphoethanolamine (n-C14:1) + ATP + Tetradecenoate (n-C14:1) → AMP + Phosphatidylethanolamine (ditetradec-7-enoyl, n-C14:1) + Diphosphate in the cytosol. 2-acyl-glycerophospho-ethanolamine acyltransferase (n-C14:1), encoded by WP_039648114.1 or WP_078858718.1.
- 2-Acyl-sn-glycero-3-phosphoethanolamine (n-C16:1) + ATP + Hexadecenoate (n-C16:1) → AMP + Phosphatidylethanolamine (dihexadec-9enoyl, n-C16:1) + Diphosphate in the cytosol. 2-acyl-glycerophospho-ethanolamine acyltransferase (n-C16:1), encoded by WP_039648114.1 or WP_078858718.1.
- 2-Acyl-sn-glycero-3-phosphoglycerol (n-C12:0) + ATP + Dodecanoate (n-C12:0) → AMP + Phosphatidylglycerol (didodecanoyl, n-C12:0) + Diphosphate in the cytosol. 2-acyl-glycerophospho-glycerol acyltransferase (n-C12:0), encoded by WP_039648114.1 or WP_078858718.1.
- 2-Acyl-sn-glycero-3-phosphoglycerol (n-C14:0) + ATP + Tetradecanoate (n-C14:0) → AMP + Phosphatidylglycerol (ditetradecanoyl, n-C14:0) + Diphosphate in the cytosol. 2-acyl-glycerophospho-glycerol acyltransferase (n-C14:0), encoded by WP_039648114.1 or WP_078858718.1.
- 2-Acyl-sn-glycero-3-phosphoglycerol (n-C14:1) + ATP + Tetradecenoate (n-C14:1) → AMP + Phosphatidylglycerol (ditetradec-7-enoyl, n-C14:1) + Diphosphate in the cytosol. 2-acyl-glycerophospho-glycerol acyltransferase (n-C14:1), encoded by WP_039648114.1 or WP_078858718.1.
- 2-Acyl-sn-glycero-3-phosphoglycerol (n-C16:1) + ATP + Hexadecenoate (n-C16:1) → AMP + Phosphatidylglycerol (dihexadec-9-enoyl, n-C16:1) + Diphosphate in the cytosol. 2-acyl-glycerophospho-glycerol acyltransferase (n-C16:1), encoded by WP_039648114.1 or WP_078858718.1.
- H+ + Octadecanoyl-ACP (n-C18:0ACP) + Phosphate → Acyl carrier protein + Octadecanoyl-phosphate (n-C18:0) in the cytosol. Acyl-(acyl carrier protein):phosphate acyltransferase (C18:0), no gene assigned.
- H2O + Octadecanoyl-phosphate (n-C18:0) → 2 H+ + Octadecanoate (n-C18:0) + Phosphate in the cytosol. Acylphosphatase (C18:0), encoded by WP_039656504.1.
- 2-Acyl-sn-glycero-3-phosphoethanolamine (n-C18:0) + ATP + Octadecanoate (n-C18:0) → AMP + Phosphatidylethanolamine (dioctadecanoyl, n-C18:0) + Diphosphate in the cytosol. 2-acyl-glycerophospho-ethanolamine acyltransferase (n-C18:0) (EC 2.3.1.40), encoded by WP_039648114.1 or WP_078858718.1.
- 2-Acyl-sn-glycero-3-phosphoglycerol (n-C18:0) + ATP + Octadecanoate (n-C18:0) → AMP + Phosphatidylglycerol (dioctadecanoyl, n-C18:0) + Diphosphate in the cytosol. 2-acyl-glycerophospho-glycerol acyltransferase (n-C18:0), encoded by WP_039648114.1 or WP_078858718.1.
- H+ + Cis-octadec-11-enoyl-[acyl-carrier protein] (n-C18:1) + Phosphate → Acyl carrier protein + Octadecanoyl-phosphate (n-C18:1) in the cytosol. Acyl-(acyl carrier protein):phosphate acyltransferase (C18:1), no gene assigned.
- H2O + Octadecanoyl-phosphate (n-C18:1) → 2 H+ + Octadecenoate (n-C18:1) + Phosphate in the cytosol. Acylphosphatase (C18:1), encoded by WP_039656504.1.
- 2-Acyl-sn-glycero-3-phosphoethanolamine (n-C18:1) + ATP + Octadecenoate (n-C18:1) → AMP + Phosphatidylethanolamine (dioctadec-11-enoyl, n-C18:1) + Diphosphate in the cytosol. 2-acyl-glycerophospho-ethanolamine acyltransferase (n-C18:1), encoded by WP_039648114.1 or WP_078858718.1.
- 2-Acyl-sn-glycero-3-phosphoglycerol (n-C18:1) + ATP + Octadecenoate (n-C18:1) → AMP + Phosphatidylglycerol (dioctadec-11-enoyl, n-C18:1) + Diphosphate in the cytosol. 2-acyl-glycerophospho-glycerol acyltransferase (n-C18:1), encoded by WP_039648114.1 or WP_078858718.1.
- 1,2-Diacyl-sn-glycerol (didodecanoyl, n-C12:0) + ATP → ADP + H+ + 1,2-didodecanoyl-sn-glycerol 3-phosphate in the cytosol. Diacylglycerol kinase (n-C12:0), encoded by WP_039651398.1.
- 1,2-Diacyl-sn-glycerol (ditetradecanoyl, n-C14:0) + ATP → ADP + H+ + 1,2-ditetradecanoyl-sn-glycerol 3-phosphate in the cytosol. Diacylglycerol kinase (n-C14:0), encoded by WP_039651398.1.
- 1,2-Diacyl-sn-glycerol (dioctadecanoyl, n-C18:0) + ATP → ADP + H+ + 1,2-dioctadecanoyl-sn-glycerol 3-phosphate in the cytosol. Diacylglycerol kinase (n-C18:0), encoded by WP_039651398.1.
- CTP + H+ + 1,2-dioctadecanoyl-sn-glycerol 3-phosphate → CDP-1,2-dioctadecanoylglycerol + Diphosphate in the cytosol. CDP-diacylglycerol synthetase (n-C18:0) (EC 2.7.7.41), no gene assigned.
- CDP-1,2-dioctadecanoylglycerol + L-Serine → CMP + H+ + Phosphatidylserine (dioctadecanoyl, n-C18:0) in the cytosol. Phosphatidylserine syntase (n-C18:0) (EC 2.7.8.8), no gene assigned.
- H+ + Phosphatidylserine (dioctadecanoyl, n-C18:0) → CO2 + Phosphatidylethanolamine (dioctadecanoyl, n-C18:0) in the cytosol. Phosphatidylserine decarboxylase (n-C18:0) (EC 4.1.1.65), no gene assigned.
- 2-Acyl-sn-glycero-3-phosphoethanolamine (n-C16:0) + H2O → Sn-Glycero-3-phosphoethanolamine + H+ + Hexadecanoate (n-C16:0) in the cytosol. Lysophospholipase L2 (2-acylglycerophosphoethanolamine, n-C16:0) (EC 3.1.1.5), encoded by WP_039657428.1.
- Sn-Glycero-3-phosphoethanolamine + H2O → Ethanolamine + Glycerol 3-phosphate + H+ in the cytosol. Glycerophosphodiester phosphodiesterase (Glycerophosphoethanolamine) (EC 3.1.4.46), encoded by WP_039648858.1 or WP_039654907.1 or WP_039656043.1 or WP_039656420.1 or WP_039656920.1.
- Glycerol 3-phosphate + Palmitoyl-ACP (n-C16:0ACP) → 1-hexadecanoyl-sn-glycerol 3-phosphate + Acyl carrier protein in the cytosol. Glycerol-3-phosphate acyltransferase (C16:0) (EC 2.3.1.15), no gene assigned.
- 1-hexadecanoyl-sn-glycerol 3-phosphate + Palmitoyl-ACP (n-C16:0ACP) → Acyl carrier protein + 1,2-dihexadecanoyl-sn-glycerol 3-phosphate in the cytosol. 1-hexadecanoyl-sn-glycerol 3-phosphate O-acyltransferase (n-C16:0) (EC 2.3.1.51), encoded by WP_039653811.1.
- CTP + H+ + 1,2-dihexadecanoyl-sn-glycerol 3-phosphate → CDP-1,2-dihexadecanoylglycerol + Diphosphate in the cytosol. CDP-diacylglycerol synthetase (n-C16:0) (EC 2.7.7.41), encoded by WP_071659251.1.
- CDP-1,2-dihexadecanoylglycerol + Myo-Inositol → CMP + H+ + Phosphatidyl 1D myo inositol in the cytosol. CDPPT160, encoded by WP_039648926.1.
- CDP-1,2-dihexadecanoylglycerol + Glycerol 3-phosphate → CMP + H+ + Phosphatidylglycerophosphate (dihexadecanoyl, n-C16:0) in the cytosol. Phosphatidylglycerol synthase (n-C16:0) (EC 2.7.8.5), encoded by WP_039654176.1 or WP_039654947.1.
- CDP-1,2-dihexadecanoylglycerol + L-Serine → CMP + H+ + Phosphatidylserine (dihexadecanoyl, n-C16:0) in the cytosol. Phosphatidylserine syntase (n-C16:0) (EC 2.7.8.8), no gene assigned.
- H+ + Phosphatidylserine (dihexadecanoyl, n-C16:0) → CO2 + Phosphatidylethanolamine (dihexadecanoyl, n-C16:0) in the cytosol. Phosphatidylserine decarboxylase (n-C16:0) (EC 4.1.1.65), no gene assigned.
- H2O + 1,2-dihexadecanoyl-sn-glycerol 3-phosphate → 1,2-Diacyl-sn-glycerol (dihexadecanoyl, n-C16:0) + Phosphate in the cytosol. Phosphatidate phosphatase (n-C16:0) (EC 3.1.3.4), encoded by WP_039655410.1.
- 1,2-Diacyl-sn-glycerol (dihexadecanoyl, n-C16:0) + ATP → ADP + H+ + 1,2-dihexadecanoyl-sn-glycerol 3-phosphate in the cytosol. Diacylglycerol kinase (n-C16:0) (EC 2.7.1.107), encoded by WP_039651398.1 or WP_039653406.1.
- Glycerol 3-phosphate + Octadecanoyl-ACP (n-C18:0ACP) → 1-octadecanoyl-sn-glycerol 3-phosphate + Acyl carrier protein in the cytosol. Glycerol-3-phosphate acyltransferase (C18:0) (EC 2.3.1.15), no gene assigned.
- 1-octadecanoyl-sn-glycerol 3-phosphate + Octadecanoyl-ACP (n-C18:0ACP) → Acyl carrier protein + 1,2-dioctadecanoyl-sn-glycerol 3-phosphate in the cytosol. 1-octadecanoyl-sn-glycerol 3-phosphate O-acyltransferase (n-C18:0) (EC 2.3.1.51), no gene assigned.
- Glycerol 3-phosphate + NAD+ ⇌ Dihydroxyacetone phosphate + H+ + NADH in the cytosol. Glycerol-3-phosphate dehydrogenase (NAD) (EC 1.1.1.94), encoded by WP_039650278.1 or WP_039652334.1 or WP_039656548.1 or WP_043433630.1.
- 2-Acyl-sn-glycero-3-phosphoethanolamine (n-C16:0) + ATP + Hexadecanoate (n-C16:0) → AMP + Phosphatidylethanolamine (dihexadecanoyl, n-C16:0) + Diphosphate in the cytosol. 2-acyl-glycerophospho-ethanolamine acyltransferase (n-C16:0) (EC 2.3.1.40), encoded by WP_039648114.1 or WP_078858718.1.
- 2-Acyl-sn-glycero-3-phosphoglycerol (n-C16:0) + ATP + Hexadecanoate (n-C16:0) → AMP + Phosphatidylglycerol (dihexadecanoyl, n-C16:0) + Diphosphate in the cytosol. 2-acyl-glycerophospho-glycerol acyltransferase (n-C16:0), encoded by WP_039648114.1 or WP_078858718.1.
- 2-Acyl-sn-glycero-3-phosphoethanolamine (n-C18:0) + H2O → Sn-Glycero-3-phosphoethanolamine + H+ + Octadecanoate (n-C18:0) in the cytosol. Lysophospholipase L2 (2-acylglycerophosphoethanolamine, n-C18:0) (EC 3.1.1.5), encoded by WP_039657428.1.
- 2-Acyl-sn-glycero-3-phosphoglycerol (n-C16:0) + H2O → Glycerophosphoglycerol + H+ + Hexadecanoate (n-C16:0) in the cytosol. Lysophospholipase L2 (2-acylglycerophosphoglycerol, n-C16:0), no gene assigned.
- Glycerophosphoglycerol + H2O → Glycerol + Glycerol 3-phosphate + H+ in the cytosol. Glycerophosphodiester phosphodiesterase (Glycerophosphoglycerol) (EC 3.1.4.46), encoded by WP_039656043.1.
- H2O + 1,2-didodecanoyl-sn-glycerol 3-phosphate → 1,2-Diacyl-sn-glycerol (didodecanoyl, n-C12:0) + Phosphate in the periplasm. Phosphatidate phosphatase (periplasmic, n-C12:0), no gene assigned.
- H2O + 1,2-ditetradecanoyl-sn-glycerol 3-phosphate → 1,2-Diacyl-sn-glycerol (ditetradecanoyl, n-C14:0) + Phosphate in the periplasm. Phosphatidate phosphatase (periplasmic, n-C14:0), no gene assigned.
- H2O + 1,2-dioctadecanoyl-sn-glycerol 3-phosphate → 1,2-Diacyl-sn-glycerol (dioctadecanoyl, n-C18:0) + Phosphate in the periplasm. Phosphatidate phosphatase (periplasmic, n-C18:0), no gene assigned.
- H2O + Phosphatidylglycerophosphate (dihexadecanoyl, n-C16:0) → Phosphatidylglycerol (dihexadecanoyl, n-C16:0) + Phosphate in the periplasm. Phosphatidylglycerol phosphate phosphatase (periplasm, n-C16:0) (EC 3.1.3.27), no gene assigned.
- H2O + Phosphatidylglycerol (dihexadecanoyl, n-C16:0) → 2-Acyl-sn-glycero-3-phosphoglycerol (n-C16:0) + H+ + Hexadecanoate (n-C16:0) in the periplasm. Phospholipase A1 (phosphatidylglycerol, n-C16:0) (periplasm), no gene assigned.
- H2O + Phosphatidylethanolamine (didodecanoyl, n-C12:0) → 2-Acyl-sn-glycero-3-phosphoethanolamine (n-C12:0) + Dodecanoate (n-C12:0) + H+ in the periplasm. Phospholipase A1 (phosphatidylethanolamine, n-C12:0) (periplasm), no gene assigned.
- H2O + Phosphatidylethanolamine (ditetradecanoyl, n-C14:0) → 2-Acyl-sn-glycero-3-phosphoethanolamine (n-C14:0) + H+ + Tetradecanoate (n-C14:0) in the periplasm. Phospholipase A1 (phosphatidylethanolamine, n-C14:0) (periplasm), no gene assigned.
- H2O + Phosphatidylethanolamine (ditetradec-7-enoyl, n-C14:1) → 2-Acyl-sn-glycero-3-phosphoethanolamine (n-C14:1) + H+ + Tetradecenoate (n-C14:1) in the periplasm. Phospholipase A1 (phosphatidylethanolamine, n-C14:1) (periplasm), no gene assigned.
- H2O + Phosphatidylethanolamine (dihexadecanoyl, n-C16:0) → 2-Acyl-sn-glycero-3-phosphoethanolamine (n-C16:0) + H+ + Hexadecanoate (n-C16:0) in the periplasm. Phospholipase A1 (phosphatidylethanolamine, n-C16:0) (periplasm) (EC 3.1.1.32), no gene assigned.
- H2O + Phosphatidylethanolamine (dihexadec-9enoyl, n-C16:1) → 2-Acyl-sn-glycero-3-phosphoethanolamine (n-C16:1) + H+ + Hexadecenoate (n-C16:1) in the periplasm. Phospholipase A1 (phosphatidylethanolamine, n-C16:1) (periplasm), no gene assigned.
- H2O + Phosphatidylethanolamine (dioctadecanoyl, n-C18:0) → 2-Acyl-sn-glycero-3-phosphoethanolamine (n-C18:0) + H+ + Octadecanoate (n-C18:0) in the periplasm. Phospholipase A1 (phosphatidylethanolamine, n-C18:0) (periplasm) (EC 3.1.1.32), no gene assigned.
- H2O + Phosphatidylethanolamine (dioctadec-11-enoyl, n-C18:1) → 2-Acyl-sn-glycero-3-phosphoethanolamine (n-C18:1) + H+ + Octadecenoate (n-C18:1) in the periplasm. Phospholipase A1 (phosphatidylethanolamine, n-C18:1) (periplasm), no gene assigned.
- H2O + Phosphatidylglycerol (didodecanoyl, n-C12:0) → 2-Acyl-sn-glycero-3-phosphoglycerol (n-C12:0) + Dodecanoate (n-C12:0) + H+ in the periplasm. Phospholipase A1 (phosphatidylglycerol, n-C12:0) (periplasm), no gene assigned.
- H2O + Phosphatidylglycerol (ditetradecanoyl, n-C14:0) → 2-Acyl-sn-glycero-3-phosphoglycerol (n-C14:0) + H+ + Tetradecanoate (n-C14:0) in the periplasm. Phospholipase A1 (phosphatidylglycerol, n-C14:0) (periplasm), no gene assigned.
- H2O + Phosphatidylglycerol (ditetradec-7-enoyl, n-C14:1) → 2-Acyl-sn-glycero-3-phosphoglycerol (n-C14:1) + H+ + Tetradecenoate (n-C14:1) in the periplasm. Phospholipase A1 (phosphatidylglycerol, n-C14:1) (periplasm), no gene assigned.
- H2O + Phosphatidylglycerol (dihexadec-9-enoyl, n-C16:1) → 2-Acyl-sn-glycero-3-phosphoglycerol (n-C16:1) + H+ + Hexadecenoate (n-C16:1) in the periplasm. Phospholipase A1 (phosphatidylglycerol, n-C16:1) (periplasm), no gene assigned.
- H2O + Phosphatidylglycerol (dioctadecanoyl, n-C18:0) → 2-Acyl-sn-glycero-3-phosphoglycerol (n-C18:0) + H+ + Octadecanoate (n-C18:0) in the periplasm. Phospholipase A1 (phosphatidylglycerol, n-C18:0) (periplasm), no gene assigned.
- H2O + Phosphatidylglycerol (dioctadec-11-enoyl, n-C18:1) → 2-Acyl-sn-glycero-3-phosphoglycerol (n-C18:1) + H+ + Octadecenoate (n-C18:1) in the periplasm. Phospholipase A1 (phosphatidylglycerol, n-C18:1) (periplasm), no gene assigned.

Genes: WP_039648114.1, WP_078858718.1, WP_039653811.1, WP_039656504.1, WP_039648926.1, WP_039651398.1, WP_039653406.1, WP_071659251.1, WP_039650278.1, WP_039652334.1, WP_039656548.1, WP_043433630.1, WP_039648858.1, WP_039654907.1, WP_039656043.1, WP_039656420.1, WP_039656920.1, WP_039657428.1, WP_039655410.1, WP_039654176.1, WP_039654947.1

Subsystem: Glycerophospholipid metabolism